# Basal transcription factors - Schizosaccharomyces pombe (fission yeast)
KEGG pathway spo03022
Organism: Schizosaccharomyces pombe (fission yeast) (Eukaryotes > Fungi > Ascomycetes > Schizosaccharomycetes)
Genes are placed on KEGG's reference pathway by orthology. The organism may not use every step.
Class: Genetic Information Processing > Transcription

Genes
toa1 (2540632): putative transcription factor TFIIA complex large subunit Toa1 [K03122]
toa2 (2538859): putative transcription factor TFIIA complex small subunit [K03123]
sua7 (2542339): transcription factor TFIIB [K03124]
tbp1 (2541582): TATA-binding protein (TBP) [K03120]
taf1 (2541848): transcription factor TFIID complex subunit Taf111 [K23358; EC 2.3.1.48]
taf2 (2543107): putative TATA-binding protein-associated factor Taf2 [K03128]
taf7 (2542822): transcription factor TFIID complex subunit Taf7 [K03132]
taf3 (2543604): putative transcription factor TFIID complex subunit Taf3 [K14650]
taf10 (2540614): SAGA complex/transcription factor TFIID complex subunit Taf10 [K03134]
taf51 (2539882): transcription initiation factor TFIID subunit taf73 [K03130]
taf5 (2539353): transcription initiation factor TFIID subunit 5 [K03130]
taf12 (2542785): transcription factor TFIID complex subunit A/ SAGA complex subunit [K03126]
taf6 (2539133): histone H4-like protein Taf6 [K03131]
taf9 (2543133): SAGA complex/ transcription initiation factor Taf9 [K03133]
tfg3 (2541729): transcription factor TFIIF complex subunit Tfg3 [K03140]
taf11 (2543276): putative transcription factor TFIID complex subunit Taf11 [K03135]
taf13 (2538695): putative transcription factor TFIID complex subunit Taf13 [K03127]
tfa1 (2543627): transcription factor TFIIE subunit Tfa1 [K03136]
tfa2 (2539236): transcription factor TFIIE subunit Tfa2 [K03137]
tfg1 (2539294): putative transcription factor TFIIF complex alpha subunit Tfg1 [K03138]
tfg2 (2539924): putative transcription factor TFIIF complex beta subunit Tfg2 [K03139; EC 5.6.2.-]
tfb1 (2542336): putative transcription factor TFIIH complex subunit Tfb1 [K03141]
ssl1 (2539194): transcription factor TFIIH complex subunit Ssl1 [K03142]
tfb4 (2540343): transcription factor TFIIH complex subunit Tfb4 [K03143]
tfb2 (2539790): transcription factor TFIIH complex subunit Tfb2 [K03144]
ptr8 (2542174): transcription factor TFIIH complex ERCC-3 subunit [K10843; EC 5.6.2.4]
rad15 (2542203): transcription factor TFIIH complex subunit Rad15 [K10844; EC 5.6.2.3]
tfb5 (2540257): putative transcription factor TFIIH complex subunit Tfb5 [K10845]
mcs6 (2540471): cyclin-dependent protein kinase/CDK-activating kinase Mcs6 [K02202; EC 2.7.11.22, 2.7.11.23]
pmh1 (2540684): transcription factor TFIIH complex subunit Pmh1 [K10842]
mcs2 (2540555): TFIIH complex cyclin Mcs2 [K06634]
